Lipoprotein biosynthesis (N-acyl transfer) in Sphingomonas carotinifaciens

Class: Protein modification. Proteins placed by automatic annotation (unreviewed entries).

Member: apolipoprotein N-acyltransferase (EC 2.3.1.269). Genes: lnt (SAMN05216557_101433, A0A1G7FJJ1)
  N-terminal S-1,2-diacyl-sn-glyceryl-L-cysteinyl-[lipoprotein] + a glycerophospholipid = N-acyl-S-1,2-diacyl-sn-glyceryl-L-cysteinyl-[lipoprotein] + a 2-acyl-sn-glycero-3-phospholipid + H(+) [RHEA:48228]
